# Nucleotide metabolism > purines > catabolism > xanthine dehydrogenase (XDH)

Organism: Saccharum spontaneum
Source: MapMan bin assignment (PLAZA 5.0)

Genes assigned to this bin (4):
- Sspon.01G0013030-2B
- Sspon.01G0013030-4D
- Sspon.01G0013030-3C
- Sspon.01G0013030-1A

Identifier: 6.1.5.4
Parent bin: Nucleotide metabolism > purines > catabolism
